Organism: Rattus norvegicus (translated from human by orthology)

Regulation collected from pathway and interaction resources:
Binding partners, no direction known: Ms4a3 [HuRI, IntAct; PMID 32296183]

Target: Slc22a14
Identifier: E9PU08